Coenzyme metabolism > tetrapyrrol biosynthesis > protoporphyrin IX formation > coproporphyrinogen III oxidase activities
Triticum dicoccoides, MapMan bin assignment (PLAZA 5.0)

Identifier: 7.12.4.2
Parent bin: Coenzyme metabolism > tetrapyrrol biosynthesis > protoporphyrin IX formation
Child terms with annotated genes: Coenzyme metabolism > tetrapyrrol biosynthesis > protoporphyrin IX formation > coproporphyrinogen III oxidase activities > oxygen-dependent coproporphyrinogen III oxidase (HemF) (4); Coenzyme metabolism > tetrapyrrol biosynthesis > protoporphyrin IX formation > coproporphyrinogen III oxidase activities > oxygen-independent coproporphyrinogen III oxidase (HemN) (1)

Coenzyme metabolism > tetrapyrrol biosynthesis > protoporphyrin IX formation > coproporphyrinogen III oxidase activities > oxygen-dependent coproporphyrinogen III oxidase (HemF) (4):
- TRIDC7BG038720
- LOC119317018 (oxygen-dependent coproporphyrinogen-III oxidase, chloroplastic-like)
- TRIDC2BG065300
- LOC119356241 (oxygen-dependent coproporphyrinogen-III oxidase, chloroplastic-like)

Coenzyme metabolism > tetrapyrrol biosynthesis > protoporphyrin IX formation > coproporphyrinogen III oxidase activities > oxygen-independent coproporphyrinogen III oxidase (HemN) (1):
LOC119290706
